Organism: Chenopodium quinoa
Source: MapMan bin assignment (PLAZA 5.0)

Genes assigned to this bin (2):
- AUR62023092
- LOC110705706 (structural maintenance of chromosomes protein 5-like)

MapMan bin: DNA damage response > homologous recombination repair (HR) > Smc5-Smc6 complex > NSE2-SMC5-SMC6 subcomplex > component SMC5
Identifier: 14.3.6.1.1
Parent bin: DNA damage response > homologous recombination repair (HR) > Smc5-Smc6 complex > NSE2-SMC5-SMC6 subcomplex
